Organism: Marchantia polymorpha
Source: MapMan bin assignment (PLAZA 5.0)

Methylthioadenosine nucleosidase (1):
Mapoly0026s0093

Methylthioribose kinase (1):
Mapoly0029s0020

Methylthioribose-1-phosphate isomerase (1):
Mapoly0029s0020

Trifunctional methylthioribulose-1-phosphate dehydratase/enolase/phosphatase (1):
Mapoly0003s0138

Acireductone dioxygenase (1):
Mapoly0052s0042

MapMan bin: Amino acid metabolism > biosynthesis > aspartate family > aspartate-derived amino acids > methionine > salvage pathway
Identifier: 4.1.2.2.6.4
Parent bin: Amino acid metabolism > biosynthesis > aspartate family > aspartate-derived amino acids > methionine
Child terms with annotated genes: Amino acid metabolism > biosynthesis > aspartate family > aspartate-derived amino acids > methionine > salvage pathway > methylthioadenosine nucleosidase (MTN) (1); Amino acid metabolism > biosynthesis > aspartate family > aspartate-derived amino acids > methionine > salvage pathway > methylthioribose kinase (MTK) (1); Amino acid metabolism > biosynthesis > aspartate family > aspartate-derived amino acids > methionine > salvage pathway > methylthioribose-1-phosphate isomerase (MTI) (1); Amino acid metabolism > biosynthesis > aspartate family > aspartate-derived amino acids > methionine > salvage pathway > trifunctional methylthioribulose-1-phosphate dehydratase/enolase/phosphatase (DEP) (1); Amino acid metabolism > biosynthesis > aspartate family > aspartate-derived amino acids > methionine > salvage pathway > acireductone dioxygenase (ARD) (1)
